MapMan bin: Vesicle trafficking > exocytic trafficking > secretory vesicle trafficking > ECHIDNA-YIP trafficking complex > component ECHIDNA
Species: Acer truncatum
Database: MapMan bin assignment (PLAZA 5.0)
Identifier: 22.5.3.2.1
Parent bin: Vesicle trafficking > exocytic trafficking > secretory vesicle trafficking > ECHIDNA-YIP trafficking complex

Genes assigned to this bin (1):
- Atru.chr2.232
